AGORA2 Bradyrhizobium japonicum WSM2793: Nucleotide interconversion
Organism: Bradyrhizobium japonicum WSM2793
52 reactions and 74 genes.

1. Adenylate Kinase, EC 2.7.4.3
   AMP + ATP <=> 2 ADP  (cytosol)
   Genes: 1038866.3.6508_17.peg

2. adenylate kinase (Inorganic triphosphate), EC 2.7.4.3
   AMP + triphosphate(5-) <=> ADP + Diphosphate  (cytosol)
   Genes: A3AS_RS0135830

3. Adentylate Kinase (GTP), EC 2.7.4.10, 2.7.4.4
   AMP + GTP <=> ADP + GDP  (cytosol)
   Genes: 1038866.3.6508_17.peg

4. Adenylate Cyclase, EC 4.6.1.1
   ATP => 3,5-cyclic AMP(1-) + Diphosphate  (cytosol)
   Genes: (A3AS_RS0104005 or A3AS_RS0143120 or A3AS_RS0107515 or A3AS_RS0132490 or A3AS_RS0112310 or A3AS_RS0107530 or A3AS_RS0107540 or A3AS_RS0131880 or A3AS_RS0130835 or A3AS_RS0132465 or A3AS_RS0115930 or A3AS_RS0138060 or A3AS_RS0132470 or A3AS_RS0109805 or A3AS_RS0130730 or A3AS_RS0118030 or A3AS_RS0105085 or A3AS_RS44135 or A3AS_RS0132495 or A3AS_RS0108610 or A3AS_RS0131075 or A3AS_RS0123775 or A3AS_RS0103215 or A3AS_RS0125045 or A3AS_RS0107810 or A3AS_RS0105045 or A3AS_RS0134950 or A3AS_RS0139750 or A3AS_RS0100085 or A3AS_RS0108820 or A3AS_RS0132095 or A3AS_RS0123600 or A3AS_RS0107415 or A3AS_RS0123615 or A3AS_RS44325 or A3AS_RS0117415 or A3AS_RS0119500 or A3AS_RS0132505 or A3AS_RS0109815 or A3AS_RS0137545 or A3AS_RS0115760) or (A3AS_RS0123775 or A3AS_RS0103215 or A3AS_RS0125045 or A3AS_RS44135 or A3AS_RS0132495 or A3AS_RS0108610 or A3AS_RS0131075 or A3AS_RS0118030 or A3AS_RS0105085 or A3AS_RS0130730 or A3AS_RS0138060 or A3AS_RS0132470 or A3AS_RS0109805 or A3AS_RS0130835 or A3AS_RS0115930 or A3AS_RS0132465 or A3AS_RS0112310 or A3AS_RS0107530 or A3AS_RS0107540 or A3AS_RS0131880 or A3AS_RS0104005 or A3AS_RS0143120 or A3AS_RS0107515 or A3AS_RS0132490 or A3AS_RS0137545 or A3AS_RS0115760 or A3AS_RS0119500 or A3AS_RS0132505 or A3AS_RS0109815 or A3AS_RS44325 or A3AS_RS0117415 or A3AS_RS0132095 or A3AS_RS0123600 or A3AS_RS0123615 or A3AS_RS0107415 or A3AS_RS0134950 or A3AS_RS0139750 or A3AS_RS0100085 or A3AS_RS0108820 or A3AS_RS0107810 or A3AS_RS0105045)

5. Adenylosuccinate Synthase, EC 6.3.4.4
   L-aspartate + GTP + IMP => N6-(1,2-Dicarboxyethyl)-AMP + GDP + 2 proton + hydrogenphosphate  (cytosol)
   Genes: 1038866.3.7189.peg

6. AMP nucleosidase, EC 3.2.2.4
   AMP + Water => Adenine + alpha-D-Ribose 5-phosphate  (cytosol)
   Genes: A3AS_RS0130895

7. adenine deaminase, EC 3.5.4.2
   Adenine + Water + proton => Hypoxanthine + Ammonium  (cytosol)
   Genes: A3AS_RS0101695

8. hypoxanthine dehydrogenase, EC 1.17.1.4
   Water + Hypoxanthine + Nicotinamide adenine dinucleotide => proton + Nicotinamide adenine dinucleotide - reduced + Xanthine  (cytosol)
   Genes: (A3AS_RS0141110 or A3AS_RS0107295 or A3AS_RS0101765) or A3AS_RS0118960 or A3AS_RS0118965 or A3AS_RS0118960

9. 3, 5-Bisphosphate Nucleotidase, EC 3.1.3.7, 3.1.3.97
   Water + adenosine 3,5-bismonophosphate(4-) => AMP + hydrogenphosphate  (cytosol)
   Genes: A3AS_RS0136710

10. Cytidylate Kinase (CMP), EC 2.7.4.14, 2.7.4.25
   ATP + CMP <=> ADP + CDP  (cytosol)
   Genes: A3AS_RS0142180

11. adenylate kinase (CTP)
   AMP + CTP <=> ADP + CDP  (cytosol)
   Genes: 1038866.3.6508_17.peg

12. Nucleoside-Diphosphate Kinase (ATP:CDP), EC 2.7.4.6
   ATP + CDP <=> ADP + CTP  (cytosol)
   Genes: A3AS_RS0110445

13. dCTP deaminase, EC 3.5.4.13
   CTP + Water + proton => Ammonium + UTP  (cytosol)
   Genes: A3AS_RS0128030

14. CTP Synthase (NH3), EC 6.3.4.2
   ATP + Ammonium + UTP => ADP + CTP + 2 proton + hydrogenphosphate  (cytosol)
   Genes: A3AS_RS0124890

15. ribonucleoside-triphosphate reductase (CTP), EC 1.17.4.2
   CTP + Reduced thioredoxin => dCTP + Water + Oxidized thioredoxin  (cytosol)

16. adenylate kinase (dCTP)
   AMP + dCTP <=> ADP + dCDP  (cytosol)
   Genes: 1038866.3.6508_17.peg

17. Cytidylate Kinase (dCMP), EC 2.7.4.13, 2.7.4.14, 2.7.4.25
   ATP + dCMP <=> ADP + dCDP  (cytosol)
   Genes: A3AS_RS0142180

18. Nucleoside-Diphosphate Kinase (ATP:dCDP), EC 2.7.4.6
   ATP + dCDP <=> ADP + dCTP  (cytosol)
   Genes: A3AS_RS0110445

19. dCTP deaminase, EC 3.5.4.13
   dCTP + Water + proton => dUTP + Ammonium  (cytosol)
   Genes: A3AS_RS0128030

20. adenylate kinase (dUTP)
   AMP + dUTP <=> ADP + dUDP  (cytosol)
   Genes: 1038866.3.6508_17.peg

21. Nucleoside-Diphosphate Kinase (ATP:dUDP), EC 2.7.4.6
   ATP + dUDP <=> ADP + dUTP  (cytosol)
   Genes: A3AS_RS0110445

22. Nucleoside-Diphosphate Kinase (ATP:UDP), EC 2.7.4.6
   ATP + UDP <=> ADP + UTP  (cytosol)
   Genes: 1038866.3.4084_16.peg

23. Uridine triphosphate:AMP phosphotransferase, EC 2.7.4.10
   AMP + UTP <=> ADP + UDP  (cytosol)
   Genes: 1038866.3.6508_17.peg

24. IMP Dehydrogenase, EC 1.1.1.205
   Water + IMP + Nicotinamide adenine dinucleotide => proton + Nicotinamide adenine dinucleotide - reduced + Xanthosine 5-phosphate  (cytosol)
   Genes: 1038866.3.4212_19.peg

25. GMP Synthase, EC 6.3.5.2
   ATP + L-glutamine + Water + Xanthosine 5-phosphate => AMP + L-glutamate + GMP + 2 proton + Diphosphate  (cytosol)
   Genes: 1038866.3.2752_17.peg or 1038866.3.4222_17.peg or 1038866.3.8216_17.peg

26. Guanylate Kinase (GMP:ATP), EC 2.7.4.8
   ATP + GMP <=> ADP + GDP  (cytosol)
   Genes: A3AS_RS0110585 or A3AS_RS0130190

27. guanylate kinase (GMPdATP), EC 2.7.4.8
   dATP + GMP <=> dADP + GDP  (cytosol)
   Genes: A3AS_RS0130190 or A3AS_RS0110585

28. adenylate kinase (dATP)
   AMP + dATP <=> ADP + dADP  (cytosol)
   Genes: 1038866.3.6508_17.peg

29. Nucleoside-Diphosphate Kinase (ATP:dADP), EC 2.7.4.6
   ATP + dADP <=> ADP + dATP  (cytosol)
   Genes: A3AS_RS0110445

30. ATP:AMP Phosphotransferase Ec:2.7.4.11
   ATP + dAMP(2-) <=> ADP + dADP  (cytosol)
   Genes: A3AS_RS0135830

31. 5-Nucleotidase (GMP), EC 3.1.3.5
   GMP + Water => Guanosine + hydrogenphosphate  (cytosol)
   Genes: A3AS_RS0137680

32. 5-Nucleotidase (XMP), EC 3.1.3.5
   Water + Xanthosine 5-phosphate => hydrogenphosphate + xanthosine  (cytosol)
   Genes: A3AS_RS0137680

33. Nucleoside-Diphosphate Kinase (ATP:GDP), EC 2.7.4.6
   ATP + GDP <=> ADP + GTP  (cytosol)
   Genes: A3AS_RS0110445

34. 5-Nucleotidase (dAMP), EC 3.1.3.5, 3.1.3.89
   dAMP(2-) + Water => 2-deoxyadenosine + hydrogenphosphate  (cytosol)
   Genes: A3AS_RS0137680

35. 5-Nucleotidase (AMP), EC 3.1.3.5
   AMP + Water => Adenosine + hydrogenphosphate  (cytosol)
   Genes: A3AS_RS0137680

36. Adenosine Kinase, EC 2.7.1.20, 2.7.1.74
   Adenosine + ATP => ADP + AMP + proton  (cytosol)

37. guanosine-3,5-bis(diphosphate) 3-diphosphatase, EC 3.1.7.2
   Water + Guanosine 3,5-bis(diphosphate) => GDP + Diphosphate  (cytosol)
   Genes: A3AS_RS0123500

38. ribonucleoside-triphosphate reductase (ATP), EC 1.17.4.2
   ATP + Reduced thioredoxin => dATP + Water + Oxidized thioredoxin  (cytosol)

39. Sulfate Adenylyltransferase, EC 2.7.7.4
   ATP + proton + sulfate => 5-adenylyl sulfate(2-) + Diphosphate  (cytosol)
   Genes: 1038866.3.1876_9.peg or 1038866.3.1877_10.peg or 1038866.3.3177_10.peg or 1038866.3.3178_9.peg or 1038866.3.5463_9.peg or 1038866.3.5464_10.peg

40. Adenylyl-Sulfate Kinase, EC 2.7.1.25
   5-adenylyl sulfate(2-) + ATP => ADP + proton + Phosphoadenosine phosphosulfate  (cytosol)
   Genes: 1038866.3.1876_9.peg or 1038866.3.3178_9.peg or 1038866.3.5463_9.peg

41. Thymidylate Synthase, EC 2.1.1.45
   dUMP + 5,10-Methylenetetrahydrofolate => 7,8-Dihydrofolate + dTMP  (cytosol)
   Genes: 1038866.3.2198_20.peg

42. DTMP Kinase, EC 2.7.4.12, 2.7.4.13, 2.7.4.9
   ATP + dTMP => ADP + dTDP  (cytosol)
   Genes: A3AS_RS0108745 or A3AS_RS0126040

43. adenylate kinase (dTTP)
   AMP + dTTP <=> ADP + dTDP  (cytosol)
   Genes: 1038866.3.6508_17.peg

44. Nucleoside-Diphosphate Kinase (ATP:dTDP), EC 2.7.4.6
   ATP + dTDP <=> ADP + dTTP  (cytosol)
   Genes: A3AS_RS0110445

45. UMP Kinase, EC 2.7.4.14, 2.7.4.22, 2.7.4.4
   ATP + UMP <=> ADP + UDP  (cytosol)

46. adenylate kinase (dGTP)
   AMP + dGTP <=> ADP + dGDP  (cytosol)
   Genes: 1038866.3.6508_17.peg

47. Deoxyguanylate Kinase (dGMP:ATP), EC 2.7.4.12, 2.7.4.13, 2.7.4.8
   ATP + dGMP <=> ADP + dGDP  (cytosol)
   Genes: A3AS_RS0130190 or A3AS_RS0110585

48. Nucleoside-Diphosphate Kinase (ATP:dGDP), EC 2.7.4.6
   ATP + dGDP <=> ADP + dGTP  (cytosol)
   Genes: A3AS_RS0110445

49. ITPcytidine 5-phosphotransferase, EC 2.7.4.14
   Cytidine + ITP(3-) => CMP + proton + IDP(3-)  (cytosol)
   Genes: A3AS_RS0142180

50. Nucleoside-Diphosphate Kinase (ATP:IDP), EC 2.7.4.6
   ATP + IDP(3-) <=> ADP + ITP(3-)  (cytosol)
   Genes: A3AS_RS0110445

51. 5-Nucleotidase (dGMP), EC 3.1.3.5, 3.1.3.89
   dGMP + Water => Deoxyguanosine + hydrogenphosphate  (cytosol)
   Genes: A3AS_RS0137680

52. ATP:Deoxyguanosine 5-Phosphotransferase, EC 2.7.1.113
   ATP + Deoxyguanosine => ADP + dGMP + proton  (cytosol)